Nitrogen metabolism in Sphingomonas taxi ATCC 55669
Subsystem of EMBL GEMs Sphingomonas taxi ATCC 55669, a genome-scale metabolic model of Sphingomonas taxi ATCC 55669. It holds 6 reactions and 6 genes.
The model file names no subsystems; reactions are grouped by the subsystem or pathway that their identifiers have in BiGG, VMH, KEGG or MetaCyc, so a group may be only a fragment of its pathway.

- Agmatine + H2O → H+ + Ammonium + N-Carbamoylputrescine in the cytosol. Agmatine deaminase (EC 3.5.3.12), encoded by WP_038663791.1.
- 2 H+ + 2 H2O + N-Carbamoylputrescine → Bicarbonate + Ammonium + Putrescine in the cytosol. N-carbamoylputrescine amidohydrolase, no gene assigned.
- 2-Oxoglutarate + L-Glutamine + 2 H+ + 2 Reduced ferredoxin → 2 L-Glutamate + 2 Oxidized ferredoxin in the cytosol. L-glutamate ferredoxin oxidoreductase (EC 1.4.7.1), encoded by WP_052075751.1.
- CO2 + 5,10-Methylenetetrahydrofolate + Nicotinamide adenine dinucleotide - reduced + Ammonium → Glycine + Nicotinamide adenine dinucleotide + 5,6,7,8-Tetrahydrofolate in the cytosol. GLYCL 2 (EC 2.1.2.10), encoded by WP_052075527.1.
- CO2 + H2O ⇌ Carbonic acid in the cytosol. Carboxylic acid dissociation, encoded by WP_038663861.1 or WP_038663865.1.
- 2 H+ + Nitrate + 2 Reduced ferredoxin → H2O + Nitrite + 2 Oxidized ferredoxin in the cytosol. Ferredoxin-nitrate reductase (EC 1.7.7.2), encoded by WP_038666451.1.